Tetrahydrofolate biosynthesis in Hyunsoonleella pacifica

Class: Cofactor biosynthesis. Proteins placed by automatic annotation (unreviewed entries).

Sub-pathway: 2-amino-4-hydroxy-6-hydroxymethyl-7,8-dihydropteridine diphosphate from 7,8-dihydroneopterin triphosphate
Step 3 of 4: dihydroneopterin aldolase (EC 4.1.2.25). Genes: folB (EYD46_08670, A0A4Q9FST4)
  7,8-dihydroneopterin = 6-hydroxymethyl-7,8-dihydropterin + glycolaldehyde [RHEA:10540]

Sub-pathway: 7,8-dihydrofolate from 2-amino-4-hydroxy-6-hydroxymethyl-7,8-dihydropteridine diphosphate and 4-aminobenzoate
Step 1 of 2: dihydropteroate synthase (EC 2.5.1.15). Genes: folP (EYD46_16780, A0A4Q9FJ47)
  (7,8-dihydropterin-6-yl)methyl diphosphate + 4-aminobenzoate = 7,8-dihydropteroate + diphosphate [RHEA:19949]

Not placed at a step:
Other members. Genes: EYD46_11930 (A0A4Q9FNJ7), folK (EYD46_06530, A0A4Q9FNS2)
